Urea degradation in Mesorhizobium kowhaii

Class: Nitrogen metabolism. Proteins placed by automatic annotation (unreviewed entries).

Sub-pathway: CO(2) and NH(3) from urea (urease route)
Step 1 of 1: urease (EC 3.5.1.5). Genes: ureA (B5V02_16180, A0A2W7C3U7), ureB (B5V02_16195, A0A2W7C7J7), ureC (B5V02_16205, A0A2W7E4E5)
  urea + 2 H2O + H(+) = hydrogencarbonate + 2 NH4(+) [RHEA:20557]
